One subsystem of Gut microbiome atlas model msp_0514, a genome-scale metabolic model of unclassified Lachnospiraceae (metagenomic species pangenome msp_0514): 6 reactions.
The model file names no subsystems; reactions are grouped by the subsystem or pathway that their identifiers have in BiGG, VMH, KEGG or MetaCyc, so a group may be only a fragment of its pathway.

reaction | equation | compartment | EC | gene rule | PMID
(R)-2-Methyl-3-oxopropanoyl-CoA CoA-carbonylmutase | L-methylmalonyl-CoA ⇌ Succinyl-CoA | cytosol | 5.4.99.2 | - | -
L-Leucine:2-oxoglutarate aminotransferase | 2-Oxoglutarate + L-Leucine ⇌ L-Glutamate + 4MOP | cytosol | 2.6.1.42, 2.6.1.6, 2.6.1.67 | - | -
L-Valine:2-oxoglutarate aminotransferase | 2-Oxoglutarate + L-Valine ⇌ L-Glutamate + 3-Methyl-2-oxobutanoate | cytosol | 2.6.1.42, 2.6.1.6 | - | -
L-Isoleucine:2-oxoglutarate aminotransferase | 2-Oxoglutarate + L-Isoleucine ⇌ L-Glutamate + 3MOP | cytosol | 2.6.1.42 | - | -
Propanoyl-CoA:carbon-dioxide ligase (ADP-forming) | ATP + Propionyl-CoA + H2CO3 → ADP + Phosphate + H+ + D-methylmalonyl-CoA | cytosol | 6.4.1.3 | - | -
(S)-Methylmalonate semialdehyde:NAD+ oxidoreductase | H2O + NAD + 3-Oxo-2-methylpropanoate → NADH + 2 H+ + Methylmalonate | cytosol | 1.2.1.3 | - | -

Subsystem: Valine, leucine and isoleucine degradation